ATP-driven transport in Paraburkholderia xenovorans LB400
Subsystem of EMBL GEMs Paraburkholderia xenovorans LB400, a genome-scale metabolic model of Paraburkholderia xenovorans LB400. It holds 3 reactions and 16 genes.
The model file names no subsystems; reactions are grouped by the subsystem or pathway that their identifiers have in BiGG, VMH, KEGG or MetaCyc, so a group may be only a fragment of its pathway.

1. L-arginine transport via ABC system (ARGabc), EC 3.6.3.21
   ATP [cytosol] + H2O [cytosol] + L-Arginine [extracellular space] → ADP [cytosol] + L-Arginine [cytosol] + H+ [cytosol] + Phosphate [cytosol]
   Genes: (WP_011493838.1 and WP_011493861.1 and WP_011493863.1) or (WP_007175819.1 and WP_007182393.1 and WP_011487334.1 and WP_011491156.1)

2. L-lysine transport via ABC system (LYSabc), EC 3.6.3.21
   ATP [cytosol] + H2O [cytosol] + L-Lysine [extracellular space] → ADP [cytosol] + H+ [cytosol] + L-Lysine [cytosol] + Phosphate [cytosol]
   Genes: WP_007175819.1 and WP_007182393.1 and WP_011487334.1 and WP_011491156.1

3. L-threonine transport via ABC system (THRabc)
   ATP [cytosol] + H2O [cytosol] + L-Threonine [extracellular space] → ADP [cytosol] + H+ [cytosol] + Phosphate [cytosol] + L-Threonine [cytosol]
   Genes: (WP_011489615.1 and WP_011489616.1 and WP_011489618.1 and WP_011492587.1 and WP_011493276.1) or (WP_011490300.1 and WP_011490797.1 and WP_011493276.1 and WP_011493404.1 and WP_011493995.1)

Genes: WP_011493838.1, WP_011493861.1, WP_011493863.1, WP_007175819.1, WP_007182393.1, WP_011487334.1, WP_011491156.1, WP_011489615.1, WP_011489616.1, WP_011489618.1, WP_011492587.1, WP_011493276.1, WP_011490300.1, WP_011490797.1, WP_011493404.1, WP_011493995.1